EMBL GEMs Longilinea arvoryzae KOME 1: Murein Biosynthesis
Organism: Longilinea arvoryzae KOME 1
6 reactions and 5 genes.
The model file names no subsystems; reactions are grouped by the subsystem or pathway that their identifiers have in BiGG, VMH, KEGG or MetaCyc, so a group may be only a fragment of its pathway.

1. N-Acetylneuraminate pyruvate-lyase (ACNPLYS), EC 2.5.1.56
   N-Acetyl-D-mannosamine + H2O + Phosphoenolpyruvate → N-Acetylneuraminate + Phosphate  (cytosol)
   Genes: WP_075073101.1

2. Murein polymerizing transglycosylase (MPTG)
   2 Undecaprenyl-diphospho-N-acetylmuramoyl-(N-acetylglucosamine)-L-ala-D-glu-meso-2,6-diaminopimeloyl-D-ala-D-ala [cytosol] → 2 H+ [cytosol] + 2 Undecaprenyl diphosphate [cytosol] + Two linked disacharide pentapeptide murein units (uncrosslinked, middle of chain) [periplasm]
   Genes: WP_075073361.1 or WP_075073553.1

3. Murein crosslinking transpeptidase 1A:(A2pm->D-ala) (periplasm) (MCTP1App)
   Two linked disacharide pentapeptide murein units (uncrosslinked, middle of chain) → D-Alanine + Two disacharide linked murein units, pentapeptide crosslinked tetrapeptide (A2pm->D-ala) (middle of chain)  (periplasm)
   Genes: WP_075074098.1 or WP_075074330.1

4. Murein D,D-carboxypeptidase (murein5px4p) (periplasm) (MDDCP1pp), EC 3.4.16.4
   H2O + Two disacharide linked murein units, pentapeptide crosslinked tetrapeptide (A2pm->D-ala) (middle of chain) → D-Alanine + Two disacharide linked murein units, tetrapeptide corsslinked tetrapeptide (A2pm->D-ala) (middle of chain)  (periplasm)

5. Murein crosslinking transpeptidase 1B:(A2pm->A2pm) (periplasm) (MCTP1Bpp)
   Two linked disacharide pentapeptide murein units (uncrosslinked, middle of chain) → D-Alanyl-D-alanine + Two disacharide linked murein units, pentapeptide corsslinked tripeptide (A2pm->A2pm) (middle of chain)  (periplasm)
   Genes: WP_075074098.1

6. Murein L,D-carboxypeptidase (murein5px3p) (periplasm) (MLDCP3App), EC 3.4.17.13
   H2O + Two disacharide linked murein units, pentapeptide corsslinked tripeptide (A2pm->A2pm) (middle of chain) → D-Alanyl-D-alanine + Two disacharide linked murein units, tripeptide crosslinked tripeptide (A2pm->A2pm) (middle of chain)  (periplasm)